# Prolactin signaling pathway - Leopardus geoffroyi (Geoffroy's cat)
KEGG pathway lgf04917
Organism: Leopardus geoffroyi (Geoffroy's cat) (Eukaryotes > Animals > Mammals > Carnivora)
Projected from a reference pathway through KEGG orthologs, so not all of it need apply to this organism.
Class: Organismal Systems > Endocrine system

Prolactin (PRL) is a polypeptide hormone known to be involved in a wide range of biological functions including osmoregulation, lactation, reproduction, growth and development, endocrinology and metabolism, brain and behavior, and immunomodulation. PRL mediates its action through PRLR, a transmembrane protein of the hematopoietin cytokine receptor superfamily. At the protein level, the long PRLR isoform (long-R) and several short PRLR isoforms (short-R) have been detected. Acting through the long-R, PRL activates many signaling cascades including Jak2/Stat, the major cascade, Src kinase, phosphatidylinositol-3-kinase (PI3K)/AKT, and mitogen-activated protein kinase (MAPK) pathways. PRL cannot activate Jak2/Stat5 through the short-R, but can activate pathways including MAPK and PI3K pathways.

Interactions and regulation (reference wiring, genes placed by orthology):
  PRL activates PRLR.
  PRLR activates JAK2.
  JAK2 activates SHC1 group (SHC1, SHC2, SHC3, SHC4).
  SHC1 group activates SRC and GRB2.
  SRC activates PIK3CD group (PIK3CD, PIK3CA, PIK3CB, PIK3R1, PIK3R2, 123597809 [PIK3R1_2_3]).
  PIK3CD group activates Phosphatidylinositol-3,4,5-trisphosphate.
  Phosphatidylinositol-3,4,5-trisphosphate activates AKT2/AKT1/AKT3.
  AKT2/AKT1/AKT3 inhibits FOXO3 by phosphorylation.
  FOXO3 induces expression of GALT.
  GRB2 activates SOS1/SOS2.
  SOS1/SOS2 activates HRAS/KRAS/NRAS.
  HRAS/KRAS/NRAS activates RAF1 and MAPK8/MAPK10/MAPK9.
  MAPK8/MAPK10/MAPK9 activates MAPK12 group (MAPK12, MAPK11, MAPK14, MAPK13).
  MAPK12 group activates MAPK1/MAPK3.
  MAPK1/MAPK3 indirectly activates FOS.
  FOS induces expression of CCND1.
  RAF1 activates MAP2K1/MAP2K2 by phosphorylation.
  RAF1 activates PIK3CD group.
  RAF1 activates Phosphatidylinositol-3,4,5-trisphosphate.
  AKT2/AKT1/AKT3 inhibits GSK3B by phosphorylation.
  GSK3B inhibits CCND1 by phosphorylation.
  MAP2K1/MAP2K2 activates MAPK1/MAPK3 by phosphorylation.
  JAK2 activates STAT1 group (STAT1, STAT3, STAT5B, 123603732 [STAT5A]).
  STAT1 group induces expression of CCND1, CISH, TNFSF11, 123607616 [WAP], ELF5, CSN2, LHCGR, ESR1/ESR2, IRF1, TH, PRLR, SLC2A2, GCK, CCND2 and INS.
  CISH inhibits PRLR.
  SOCS1 group (SOCS1, SOCS2, SOCS3, SOCS4, SOCS5, SOCS6, SOCS7) inhibits JAK2 and STAT1 group.
  TNFSF11 activates TNFRSF11A.
  TNFRSF11A indirectly activates NFKB1/RELA.
  NFKB1/RELA induces expression of CCND1.
  CGA/LHB activates LHCGR.
  LHCGR indirectly activates 123577016 [CYP17A].

Genes:
  TH (123602094): tyrosine 3-monooxygenase [K00501; EC 1.14.16.2]
  123577016: steroid 17alpha-monooxygenase / 17alpha-hydroxyprogesterone deacetylase [K00512; EC 1.14.14.19, 1.14.14.32]
  PIK3CD (123599786): phosphatidylinositol-4,5-bisphosphate 3-kinase catalytic subunit alpha/beta/delta [K00922; EC 2.7.1.153]
  PIK3CA (123611221): phosphatidylinositol-4,5-bisphosphate 3-kinase catalytic subunit alpha/beta/delta [K00922; EC 2.7.1.153]
  PIK3CB (123611503): phosphatidylinositol-4,5-bisphosphate 3-kinase catalytic subunit alpha/beta/delta [K00922; EC 2.7.1.153]
  GALT (123593081): UDPglucose--hexose-1-phosphate uridylyltransferase [K00965; EC 2.7.7.12]
  NFKB1 (123594761): nuclear factor NF-kappa-B p105 subunit [K02580]
  123597809: phosphoinositide-3-kinase regulatory subunit alpha/beta/delta [K02649]
  PIK3R1 (123606583): phosphoinositide-3-kinase regulatory subunit alpha/beta/delta [K02649]
  PIK3R2 (123607407): phosphoinositide-3-kinase regulatory subunit alpha/beta/delta [K02649]
  HRAS (123602147): GTPase HRas [K02833]
  GSK3B (123610928): glycogen synthase kinase 3 beta [K03083; EC 2.7.11.26]
  SOS1 (123581212): son of sevenless [K03099]
  SOS2 (123583804): son of sevenless [K03099]
  LHCGR (123580767): lutropin-choriogonadotropic hormone receptor [K04248]
  GRB2 (123604564): growth factor receptor-bound protein 2 [K04364]
  RAF1 (123605995): RAF proto-oncogene serine/threonine-protein kinase [K04366; EC 2.7.11.1]
  MAP2K1 (123582852): mitogen-activated protein kinase kinase 1 [K04368; EC 2.7.12.2]
  MAP2K2 (123605114): mitogen-activated protein kinase kinase 2 [K04369; EC 2.7.12.2]
  MAPK1 (123587689): mitogen-activated protein kinase 1/3 [K04371; EC 2.7.11.24]
  MAPK3 (123589819): mitogen-activated protein kinase 1/3 [K04371; EC 2.7.11.24]
  FOS (123584094): proto-oncogene protein c-fos [K04379]
  MAPK8 (123576734): mitogen-activated protein kinase 8/9/10 (c-Jun N-terminal kinase) [K04440; EC 2.7.11.24]
  MAPK10 (123595735): mitogen-activated protein kinase 8/9/10 (c-Jun N-terminal kinase) [K04440; EC 2.7.11.24]
  MAPK9 (123601382): mitogen-activated protein kinase 8/9/10 (c-Jun N-terminal kinase) [K04440; EC 2.7.11.24]
  MAPK12 (123590106): p38 MAP kinase [K04441; EC 2.7.11.24]
  MAPK11 (123590107): p38 MAP kinase [K04441; EC 2.7.11.24]
  MAPK14 (123609628): p38 MAP kinase [K04441; EC 2.7.11.24]
  MAPK13 (123609632): p38 MAP kinase [K04441; EC 2.7.11.24]
  JAK2 (123593688): Janus kinase 2 [K04447; EC 2.7.10.2]
  AKT2 (123578945): RAC serine/threonine-protein kinase [K04456; EC 2.7.11.1]
  AKT1 (123584351): RAC serine/threonine-protein kinase [K04456; EC 2.7.11.1]
  AKT3 (123585219): RAC serine/threonine-protein kinase [K04456; EC 2.7.11.1]
  CCND1 (123602056): G1/S-specific cyclin-D1 [K04503]
  INS (123602754): insulin [K04526]
  STAT3 (123603733): signal transducer and activator of transcription 3 [K04692]
  SOCS1 (123589150): suppressor of cytokine signaling 1 [K04694]
  SOCS2 (123590507): suppressor of cytokine signaling 2 [K04695]
  SOCS3 (123604614): suppressor of cytokine signaling 3 [K04696]
  SOCS4 (123583866): suppressor of cytokine signaling 4 [K04697]
  SOCS5 (123580736): suppressor of cytokine signaling 5 [K04698]
  SOCS6 (123588410): suppressor of cytokine signaling 6/7 [K04699]
  SOCS7 (123603559): suppressor of cytokine signaling 6/7 [K04699]
  CISH (123605667): cytokine inducible SH2-containing protein [K04701]
  RELA (123602296): transcription factor p65 [K04735]
  PRLR (123577977): prolactin receptor [K05081]
  TNFRSF11A (123587401): (RefSeq) tumor necrosis factor receptor superfamily member 11A [K05147]
  PRL (123609547): prolactin [K05439]
  TNFSF11 (123597983): (RefSeq) tumor necrosis factor ligand superfamily member 11 [K05473]
  SRC (123580240): tyrosine-protein kinase Src [K05704; EC 2.7.10.2]
  SHC1 (123586715): SHC-transforming protein 1 [K06279]
  SLC2A2 (123611254): MFS transporter, SP family, solute carrier family 2 (facilitated glucose transporter), member 2 [K07593]
  KRAS (123591324): GTPase KRas [K07827]
  NRAS (123598503): GTPase NRas [K07828]
  LHB (123578504): lutropin subunit beta [K08521]
  CGA (123608697): glycoprotein hormones alpha chain [K08522]
  ESR1 (123609182): estrogen receptor alpha [K08550]
  ESR2 (123583978): estrogen receptor beta [K08551]
  FOXO3 (123608824): forkhead box protein O3 [K09408]
  IRF1 (123603464): interferon regulatory factor 1 [K09444]
  CCND2 (123591183): G1/S-specific cyclin-D2 [K10151]
  STAT1 (123599236): signal transducer and activator of transcription 1 [K11220]
  123603732: signal transducer and activator of transcription 5A [K11223]
  STAT5B (123603731): signal transducer and activator of transcription 5B [K11224]
  GCK (123606143): glucokinase [K12407; EC 2.7.1.2]
  ELF5 (123601579): E74-like factor 5 [K17101]
  123607616: whey acidic protein [K17106]
  CSN2 (123596450): beta-casein [K17107]
  SHC2 (123604940): SHC-transforming protein 2 [K17447]
  SHC3 (123592464): SHC-transforming protein 3 [K17448]
  SHC4 (123583052): SHC-transforming protein 4 [K17449]
